A KEGG organism pathway
Organism: Paraburkholderia edwinii (Prokaryotes > Bacteria > Betaproteobacteria > Paraburkholderia)
Derived from the reference map by orthology, which does not show that the pathway is active here.

Reaction sequence 1
1. D-Fructose 6-phosphate <=> D-Mannose 6-phosphate. D-Mannose 6-phosphate <=> D-Fructose 6-phosphate (R00772, EC 5.3.1.8). Catalysed by mannose-1-phosphate guanylyltransferase / mannose-6-phosphate isomerase: KZJ38_09535, KZJ38_10695, KZJ38_16180.
2. D-Mannose 6-phosphate <=> D-Mannose 1-phosphate (R01818, EC 5.4.2.8). Catalysed by phosphomannomutase / phosphoglucomutase: KZJ38_15935.
3. D-Mannose 1-phosphate => GDP-mannose. GTP + D-Mannose 1-phosphate <=> Diphosphate + GDP-mannose (R00885, EC 2.7.7.13). Catalysed by mannose-1-phosphate guanylyltransferase / mannose-6-phosphate isomerase: KZJ38_09535, KZJ38_10695, KZJ38_16180.

Reaction sequence 2
1. GDP-mannose => GDP-4-dehydro-6-deoxy-D-mannose. GDP-mannose <=> GDP-4-dehydro-6-deoxy-D-mannose + H2O (R00888, EC 4.2.1.47). Catalysed by GDPmannose 4,6-dehydratase: gmd (KZJ38_10760), gmd (KZJ38_16165), KZJ38_16170, gmd (KZJ38_26935).
2. GDP-4-dehydro-6-deoxy-D-mannose => GDP-L-fucose. GDP-L-fucose + NADP+ <=> GDP-4-dehydro-6-deoxy-D-mannose + NADPH + H+ (R05692, EC 1.1.1.271). Catalysed by GDP-L-fucose synthase: KZJ38_16160, KZJ38_16265, KZJ38_26940.

Further reactions
- D-Fructose => D-Fructose 6-phosphate. ATP + D-Fructose <=> ADP + D-Fructose 6-phosphate (R00760, EC 2.7.1.4). Catalysed by fructokinase: KZJ38_00195.
- D-Fructose 1,6-bisphosphate => D-Fructose 6-phosphate. D-Fructose 1,6-bisphosphate + H2O <=> D-Fructose 6-phosphate + Orthophosphate (R00762, EC 3.1.3.11). Catalysed by fructose-1,6-bisphosphatase I / sedoheptulose-1,7-bisphosphatase: KZJ38_25015; fructose-1,6-bisphosphatase I: KZJ38_06130.
- D-Fructose 1,6-bisphosphate <=> D-Glyceraldehyde 3-phosphate. D-Fructose 1,6-bisphosphate <=> Glycerone phosphate + D-Glyceraldehyde 3-phosphate (R01068, EC 4.1.2.13). Catalysed by fructose-bisphosphate aldolase, class I: KZJ38_35110; fructose-bisphosphate aldolase, class II: fba (KZJ38_20205).
- D-Glyceraldehyde 3-phosphate <=> Glycerone phosphate (R01015, EC 5.3.1.1). Catalysed by triosephosphate isomerase (TIM): tpiA (KZJ38_08325).
- D-Fructose 1-phosphate <=> Glycerone phosphate + D-Glyceraldehyde (R02568, EC 4.1.2.13). Catalysed by fructose-bisphosphate aldolase, class I: KZJ38_35110; fructose-bisphosphate aldolase, class II: fba.
- D-Mannose => D-Mannose 6-phosphate. Protein N(pi)-phospho-L-histidine + D-Mannose <=> Protein histidine + D-Mannose 6-phosphate (R02630, EC 2.7.1.191). Catalysed by mannose PTS system EIIA component: KZJ38_21405.
- L-Rhamnofuranose => L-Rhamnono-1,4-lactone. L-Rhamnofuranose + NAD+ <=> L-Rhamnono-1,4-lactone + NADH + H+ (R03942, EC 1.1.1.173). Catalysed by L-rhamnose 1-dehydrogenase: KZJ38_34630.
- L-Rhamnonate => 2-Dehydro-3-deoxy-L-rhamnonate. L-Rhamnonate <=> 2-Dehydro-3-deoxy-L-rhamnonate + H2O (R03774, EC 4.2.1.90). Catalysed by L-rhamnonate dehydratase: rhmD (KZJ38_34635).
- 2-Dehydro-3-deoxy-L-rhamnonate => (S)-Lactaldehyde. 2-Dehydro-3-deoxy-L-rhamnonate <=> (S)-Lactaldehyde + Pyruvate (R02261, EC 4.1.2.53). Catalysed by 2-dehydro-3-deoxy-L-rhamnonate aldolase: KZJ38_24500.
- 2-Dehydro-3-deoxy-L-rhamnonate => 2,4-Diketo-3-deoxy-L-fuconate. 2-Dehydro-3-deoxy-L-rhamnonate + NAD+ <=> 2,4-Diketo-3-deoxy-L-fuconate + NADH + H+ (R11339, EC 1.1.1.401). Catalysed by 2-dehydro-3-deoxy-L-rhamnonate dehydrogenase (NAD+): KZJ38_34640.
- 2,4-Diketo-3-deoxy-L-fuconate => (S)-Lactate. 2,4-Diketo-3-deoxy-L-fuconate + H2O <=> (S)-Lactate + Pyruvate (R10691, EC 3.7.1.26). Catalysed by 2,4-didehydro-3-deoxy-L-rhamnonate hydrolase: KZJ38_18125.
- L-Sorbose => D-Sorbitol. D-Sorbitol + FAD <=> FADH2 + L-Sorbose (R02925, EC 1.1.99.21). Catalysed by D-sorbitol/glycerol dehydrogenase (acceptor) large subunit: KZJ38_20075.
- alpha-D-Glucose <=> D-Fructose (R00878, EC 5.3.1.5). Catalysed by xylose isomerase: xylA (KZJ38_05460).
- D-Sorbitol => Sorbitol 6-phosphate. Protein N(pi)-phospho-L-histidine + D-Sorbitol <=> Protein histidine + Sorbitol 6-phosphate (R05820, EC 2.7.1.198). Catalysed by glucitol/sorbitol PTS system EIIA component: KZJ38_05615; glucitol/sorbitol PTS system EIIB component: KZJ38_05610; glucitol/sorbitol PTS system EIIC component: KZJ38_05605.
- L-Fuculose 1-phosphate => (S)-Lactaldehyde + Glycerone phosphate. L-Fuculose 1-phosphate <=> Glycerone phosphate + (S)-Lactaldehyde (R02262, EC 4.1.2.17). Catalysed by L-fuculose-phosphate aldolase: KZJ38_08775, KZJ38_26695, KZJ38_28820, KZJ38_31490.
- D-Allose 6-phosphate <=> D-Allulose 6-phosphate (R09030, EC 5.3.1.6). Catalysed by ribose 5-phosphate isomerase B: rpiB (KZJ38_35475).
- L-Fucose => L-Fucono-1,5-lactone. L-Fucose + NAD+ <=> L-Fucono-1,5-lactone + NADH + H+ (R08926, EC 1.1.1.122). Catalysed by D-threo-aldose 1-dehydrogenase: KZJ38_00835, KZJ38_22180, KZJ38_25280.
- L-Fucono-1,5-lactone => L-Fuconate. L-Fucono-1,5-lactone + H2O <=> L-Fuconate (R10689, EC 3.1.1.120). Catalysed by L-fucono-1,5-lactonase: KZJ38_22175.
- L-Fuconate => 2-Dehydro-3-deoxy-L-fuconate. L-Fuconate <=> 2-Dehydro-3-deoxy-L-fuconate + H2O (R03688, EC 4.2.1.68). Catalysed by L-fuconate dehydratase: KZJ38_31945.
- 2-Dehydro-3-deoxy-L-fuconate => 2,4-Diketo-3-deoxy-L-fuconate. 2-Dehydro-3-deoxy-L-fuconate + NAD+ <=> 2,4-Diketo-3-deoxy-L-fuconate + NADH + H+ (R10690, EC 1.1.1.434). Catalysed by 2-dehydro-3-deoxy-L-fuconate 4-dehydrogenase: KZJ38_22170.
- L-Rhamnose => L-Rhamnono-1,4-lactone. L-Rhamnose + NADP+ <=> L-Rhamnono-1,4-lactone + NADPH + H+ (R10788, EC 1.1.1.377, 1.1.1.378). Catalysed by L-rhamnose 1-dehydrogenase: KZJ38_34630.
- L-Rhamnose => L-Rhamnono-1,4-lactone. L-Rhamnose + NAD+ <=> L-Rhamnono-1,4-lactone + NADH + H+ (R10995, EC 1.1.1.378). Catalysed by L-rhamnose 1-dehydrogenase: KZJ38_34630.
- Mannitol <=> D-Fructose. Mannitol + NAD+ <=> D-Fructose + NADH + H+ (R00868, EC 1.1.1.11). Catalysed by D-arabinitol 4-dehydrogenase: KZJ38_19955.
- D-Mannitol 1-phosphate <=> Mannitol. D-Mannitol 1-phosphate + H2O <=> Mannitol + Orthophosphate (R02167, EC 3.1.3.22). Catalysed by mannitol-1-/sugar-/sorbitol-6-phosphatase: KZJ38_27140.

This pathway is Fructose and mannose metabolism - Paraburkholderia edwinii.
KEGG pathway pew00051
Class: Metabolism > Carbohydrate metabolism

Modules complete in this genome
- GDP-L-Fuc biosynthesis, GDP-Man => GDP-L-Fuc (M01016)
- GDP-Man biosynthesis, Fru-6P => GDP-Man (M01000)
